Pathway: Pentose phosphate pathway - Gemella sp. oral taxon 928
KEGG pathway got00030
Organism: Gemella sp. oral taxon 928 (Prokaryotes > Bacteria > Bacilli > Gemella)
Projected from a reference pathway through KEGG orthologs, so not all of it need apply to this organism.
Class: Metabolism > Carbohydrate metabolism

Pentose phosphate pathway (Pentose phosphate cycle) (module M00004, complete in this genome)
Step 1: beta-D-Glucose 6-phosphate => D-Glucono-1,5-lactone 6-phosphate. beta-D-Glucose 6-phosphate + NADP+ <=> D-Glucono-1,5-lactone 6-phosphate + NADPH + H+ (R02736, EC 1.1.1.363, 1.1.1.49). Catalysed by glucose-6-phosphate 1-dehydrogenase: AXE85_01790. Alternatively: beta-D-Glucose 6-phosphate + NAD+ <=> D-Glucono-1,5-lactone 6-phosphate + NADH + H+ (R10907, EC 1.1.1.363). Catalysed by glucose-6-phosphate 1-dehydrogenase: AXE85_01790.
Step 2: D-Glucono-1,5-lactone 6-phosphate => 6-Phospho-D-gluconate. D-Glucono-1,5-lactone 6-phosphate + H2O <=> 6-Phospho-D-gluconate (R02035, EC 3.1.1.31). Catalysed by 6-phosphogluconolactonase: AXE85_01595.
Step 3: 6-Phospho-D-gluconate => D-Ribulose 5-phosphate. 6-Phospho-D-gluconate + NADP+ <=> D-Ribulose 5-phosphate + CO2 + NADPH + H+ (R01528, EC 1.1.1.44). Catalysed by 6-phosphogluconate dehydrogenase: AXE85_01785. Alternatively: 6-Phospho-D-gluconate + NAD+ <=> D-Ribulose 5-phosphate + CO2 + NADH + H+ (R10221, EC 1.1.1.343). Catalysed by 6-phosphogluconate dehydrogenase: AXE85_01785.
Step 4: D-Ribulose 5-phosphate <=> D-Xylulose 5-phosphate (R01529, EC 5.1.3.1). Catalysed by ribulose-phosphate 3-epimerase: AXE85_04310.
Step 5: From the product of step 3: D-Ribulose 5-phosphate <=> D-Ribose 5-phosphate. D-Ribose 5-phosphate <=> D-Ribulose 5-phosphate (R01056, EC 5.3.1.6). Catalysed by ribose 5-phosphate isomerase A: AXE85_01275.
Step 6: D-Ribose 5-phosphate + D-Xylulose 5-phosphate <=> Sedoheptulose 7-phosphate + D-Glyceraldehyde 3-phosphate. Sedoheptulose 7-phosphate + D-Glyceraldehyde 3-phosphate <=> D-Ribose 5-phosphate + D-Xylulose 5-phosphate (R01641, EC 2.2.1.1). Catalysed by transketolase: AXE85_05400.
Step 7: Sedoheptulose 7-phosphate + D-Glyceraldehyde 3-phosphate <=> D-Erythrose 4-phosphate + D-Fructose 6-phosphate (R08575, EC 2.2.1.2). Catalysed by transaldolase: AXE85_07355.
Step 8: D-Erythrose 4-phosphate + D-Xylulose 5-phosphate <=> D-Fructose 6-phosphate + D-Glyceraldehyde 3-phosphate. D-Fructose 6-phosphate + D-Glyceraldehyde 3-phosphate <=> D-Erythrose 4-phosphate + D-Xylulose 5-phosphate (R01067, EC 2.2.1.1). Catalysed by transketolase: AXE85_05400.
Step 9: D-Fructose 6-phosphate <=> alpha-D-Glucose 6-phosphate. alpha-D-Glucose 6-phosphate <=> D-Fructose 6-phosphate (R13199, EC 5.3.1.9). Catalysed by glucose-6-phosphate isomerase: AXE85_03160.
Step 10: alpha-D-Glucose 6-phosphate <=> beta-D-Glucose 6-phosphate (R02739, EC 5.3.1.9). Catalysed by glucose-6-phosphate isomerase: AXE85_03160.

Formaldehyde assimilation, ribulose monophosphate pathway (module M00345, partly present)
Step 1: D-Ribulose 5-phosphate + Formaldehyde <=> D-arabino-Hex-3-ulose 6-phosphate. Reaction R05338. No gene is listed for this step.
Step 2: D-arabino-Hex-3-ulose 6-phosphate <=> D-Fructose 6-phosphate. Reaction R05339. No gene is listed for this step.
Step 3: D-Fructose 6-phosphate => D-Fructose 1,6-bisphosphate. ATP + D-Fructose 6-phosphate <=> ADP + D-Fructose 1,6-bisphosphate (R00756, EC 2.7.1.11). Catalysed by 6-phosphofructokinase 1: AXE85_01585.
Step 4: D-Fructose 1,6-bisphosphate <=> D-Glyceraldehyde 3-phosphate. D-Fructose 1,6-bisphosphate <=> Glycerone phosphate + D-Glyceraldehyde 3-phosphate (R01068, EC 4.1.2.13). Catalysed by fructose-bisphosphate aldolase, class II: AXE85_06040.

Further reactions
- D-Ribose 5-phosphate <=> 5-Phospho-alpha-D-ribose 1-diphosphate. ATP + D-Ribose 5-phosphate <=> AMP + 5-Phospho-alpha-D-ribose 1-diphosphate (R01049, EC 2.7.6.1). Catalysed by ribose-phosphate pyrophosphokinase: AXE85_03325.
- D-Fructose 1,6-bisphosphate => D-Fructose 6-phosphate. D-Fructose 1,6-bisphosphate + H2O <=> D-Fructose 6-phosphate + Orthophosphate (R00762, EC 3.1.3.11). Catalysed by fructose-1,6-bisphosphatase III: AXE85_02200.
- alpha-D-Glucose 6-phosphate <=> beta-D-Fructose 6-phosphate (R02740, EC 5.3.1.9). Catalysed by glucose-6-phosphate isomerase: AXE85_03160.
- alpha-D-Ribose 1-phosphate <=> D-Ribose 5-phosphate (R01057, EC 5.4.2.2). Catalysed by phosphoglucomutase: AXE85_07020.
- 2-Deoxy-D-ribose 5-phosphate <=> D-Glyceraldehyde 3-phosphate. 2-Deoxy-D-ribose 5-phosphate <=> D-Glyceraldehyde 3-phosphate + Acetaldehyde (R01066, EC 4.1.2.4). Catalysed by deoxyribose-phosphate aldolase: AXE85_03405.

Modules complete in this genome
- Pentose phosphate pathway (Pentose phosphate cycle) (M00004)
- PRPP biosynthesis, ribose-5P => PRPP (M00005)
- Pentose phosphate pathway, oxidative phase, glucose-6P => ribulose-5P (M00006)
- Pentose phosphate pathway, non-oxidative phase, fructose-6P => ribose-5P (M00007)
